Organism: Homo sapiens

Components:
PSG9 (Pregnancy-specific beta-1-glycoprotein 9, UniProt Q00887)
ZBTB44 (Zinc finger and BTB domain-containing protein 44, UniProt Q8NCP5)
CAMK1G (Calcium/calmodulin-dependent protein kinase type 1G, UniProt Q96NX5)

hu.MAP: huMAP3_07681.1
Evidence: machine learning method evidence used in automatic assertion (ECO:0008004)

Complex: Predicted complex CAMK1G-PSG9-ZBTB44
Complex Portal accession: CPX-21023